Organism: Streptomyces griseoruber. Proteins placed by automatic annotation (unreviewed entries).

Sub-pathway: L-ectoine from L-aspartate 4-semialdehyde
Step 1 of 3: diaminobutyrate--2-oxoglutarate transaminase (EC 2.6.1.76). Genes: AQJ64_04780 (A0A101T8E6)
  L-2,4-diaminobutanoate + 2-oxoglutarate = L-aspartate 4-semialdehyde + L-glutamate [RHEA:11160]
Step 2 of 3: diaminobutyrate acetyltransferase (EC 2.3.1.178). Genes: ectA (AQJ64_04775, A0A101T7T8)
  L-2,4-diaminobutanoate + acetyl-CoA = (2S)-4-acetamido-2-aminobutanoate + CoA + H(+) [RHEA:16901]
Step 3 of 3: ectoine synthase (EC 4.2.1.108). Genes: ectC (AQJ64_04785, A0A101T812)
  (2S)-4-acetamido-2-aminobutanoate = L-ectoine + H2O [RHEA:17281]

Pathway: ectoine biosynthesis (amine and polyamine biosynthesis) in Streptomyces griseoruber.
